A KEGG organism pathway
Organism: Sphingomicrobium maritimum (Prokaryotes > Bacteria > Alphaproteobacteria > Sphingomicrobium)
Derived from the reference map by orthology, which does not show that the pathway is active here.
Only part of this genome's gene assignments is listed here.

[Reaction sequence 1 (genes listed for only part of it)]
(1) CO2 + D-Ribulose 1,5-bisphosphate => 3-Phospho-D-glycerate. Reaction R00024.
(2) 3-Phospho-D-glycerate => 3-Phospho-D-glyceroyl phosphate. Reaction R01512.
(3) 3-Phospho-D-glyceroyl phosphate => D-Glyceraldehyde 3-phosphate. D-Glyceraldehyde 3-phosphate + Orthophosphate + NAD+ <=> 3-Phospho-D-glyceroyl phosphate + NADH + H+ (R01061, EC 1.2.1.12). Catalysed by glyceraldehyde 3-phosphate dehydrogenase (phosphorylating): gap (WJT74_03480).
(4) D-Glyceraldehyde 3-phosphate <=> Glycerone phosphate (R01015, EC 5.3.1.1). Catalysed by triosephosphate isomerase (TIM): tpiA (WJT74_03705).
(5) D-Glyceraldehyde 3-phosphate + Glycerone phosphate => D-Fructose 1,6-bisphosphate. D-Fructose 1,6-bisphosphate <=> Glycerone phosphate + D-Glyceraldehyde 3-phosphate (R01068, EC 4.1.2.13). Catalysed by fructose-bisphosphate aldolase, class I: WJT74_03500.
(6) D-Fructose 1,6-bisphosphate => D-Fructose 6-phosphate. D-Fructose 1,6-bisphosphate + H2O <=> D-Fructose 6-phosphate + Orthophosphate (R00762, EC 3.1.3.11). Catalysed by fructose-1,6-bisphosphatase II / sedoheptulose-1,7-bisphosphatase: glpX (WJT74_00410).
(7) D-Fructose 6-phosphate + D-Glyceraldehyde 3-phosphate <=> D-Erythrose 4-phosphate + D-Xylulose 5-phosphate (R01067, EC 2.2.1.1). Catalysed by transketolase: tkt (WJT74_03475).
(8) D-Erythrose 4-phosphate + Glycerone phosphate => Sedoheptulose 1,7-bisphosphate. Sedoheptulose 1,7-bisphosphate <=> Glycerone phosphate + D-Erythrose 4-phosphate (R01829, EC 4.1.2.13). Catalysed by fructose-bisphosphate aldolase, class I: WJT74_03500.
(9) From the product of step 7: D-Erythrose 4-phosphate + D-Fructose 6-phosphate => Sedoheptulose 7-phosphate + D-Glyceraldehyde 3-phosphate. Sedoheptulose 7-phosphate + D-Glyceraldehyde 3-phosphate <=> D-Erythrose 4-phosphate + D-Fructose 6-phosphate (R08575, EC 2.2.1.2). Catalysed by transaldolase: fsa (WJT74_02640).
(10) From the product of step 8: Sedoheptulose 1,7-bisphosphate => Sedoheptulose 7-phosphate. Sedoheptulose 1,7-bisphosphate + H2O <=> Sedoheptulose 7-phosphate + Orthophosphate (R01845, EC 3.1.3.11, 3.1.3.37). Catalysed by fructose-1,6-bisphosphatase II / sedoheptulose-1,7-bisphosphatase: glpX.
(11) Sedoheptulose 7-phosphate + D-Glyceraldehyde 3-phosphate <=> D-Ribose 5-phosphate + D-Xylulose 5-phosphate (R01641, EC 2.2.1.1). Catalysed by transketolase: tkt.
(12) D-Ribose 5-phosphate <=> D-Ribulose 5-phosphate (R01056, EC 5.3.1.6). Catalysed by ribose 5-phosphate isomerase B: rpiB (WJT74_03250).
(13) From the product of step 11: D-Xylulose 5-phosphate => D-Ribulose 5-phosphate. D-Ribulose 5-phosphate <=> D-Xylulose 5-phosphate (R01529, EC 5.1.3.1). Catalysed by ribulose-phosphate 3-epimerase: rpe (WJT74_10985).
(14) D-Ribulose 5-phosphate => D-Ribulose 1,5-bisphosphate. Reaction R01523.

[Further reactions]
* Oxaloacetate => (S)-Malate. (S)-Malate + NAD+ <=> Oxaloacetate + NADH + H+ (R00342, EC 1.1.1.37). Catalysed by malate dehydrogenase: mdh (WJT74_08315).
* (S)-Malate <=> Pyruvate + CO2. (S)-Malate + NADP+ <=> Pyruvate + CO2 + NADPH + H+ (R00216, EC 1.1.1.40). Catalysed by malate dehydrogenase (oxaloacetate-decarboxylating)(NADP+): WJT74_10075.

The pathway described above: Carbon fixation in photosynthetic organisms - Sphingomicrobium maritimum
KEGG pathway smat00710
Class: Metabolism > Energy metabolism
